Heme A biosynthesis in Aureimonas pseudogalii

Class: Porphyrin-containing compound metabolism. Proteins placed by automatic annotation (unreviewed entries).

Sub-pathway: heme A from heme O
Step 1 of 1: heme a synthase (EC 1.17.99.9). Genes: ctaA (GGR04_002091, A0A7W6H4E3)
  Fe(II)-heme o + 2 A + H2O = Fe(II)-heme a + 2 AH2 [RHEA:63388]
